Pathway: Lipopolysaccharide biosynthesis - Halopseudomonas pelagia
KEGG pathway hpeg00540
Organism: Halopseudomonas pelagia (Prokaryotes > Bacteria > other Gammaproteobacteria > Halopseudomonas)
Genes are placed on KEGG's reference pathway by orthology. The organism may not use every step.
Class: Metabolism > Glycan biosynthesis and metabolism

[KDO2-lipid A biosynthesis, Raetz pathway, LpxL-LpxM type (module M00060, partly present)]
1) UDP-N-acetyl-alpha-D-glucosamine => UDP-3-O-(3-hydroxytetradecanoyl)-N-acetylglucosamine. (3R)-3-Hydroxytetradecanoyl-[acyl-carrier protein] + UDP-N-acetyl-alpha-D-glucosamine <=> Acyl-carrier protein + UDP-3-O-(3-hydroxytetradecanoyl)-N-acetylglucosamine (R04567, EC 2.3.1.129). Catalysed by UDP-N-acetylglucosamine acyltransferase: EAO82_06570.
2) UDP-3-O-(3-hydroxytetradecanoyl)-N-acetylglucosamine => UDP-3-O-(3-hydroxytetradecanoyl)-D-glucosamine. UDP-3-O-(3-hydroxytetradecanoyl)-N-acetylglucosamine + H2O <=> UDP-3-O-(3-hydroxytetradecanoyl)-D-glucosamine + Acetate (R04587, EC 3.5.1.108). Catalysed by UDP-3-O-[3-hydroxymyristoyl] N-acetylglucosamine deacetylase: EAO82_18125.
3) UDP-3-O-(3-hydroxytetradecanoyl)-D-glucosamine => UDP-2,3-bis(3-hydroxytetradecanoyl)glucosamine. UDP-3-O-(3-hydroxytetradecanoyl)-D-glucosamine + (3R)-3-Hydroxytetradecanoyl-[acyl-carrier protein] <=> UDP-2,3-bis(3-hydroxytetradecanoyl)glucosamine + Acyl-carrier protein (R04550, EC 2.3.1.191). Catalysed by UDP-3-O-[3-hydroxymyristoyl] glucosamine N-acyltransferase: lpxD (EAO82_06560).
4) UDP-2,3-bis(3-hydroxytetradecanoyl)glucosamine => Lipid X. UDP-2,3-bis(3-hydroxytetradecanoyl)glucosamine + H2O <=> UMP + Lipid X (R04549, EC 3.6.1.54). Catalysed by UDP-2,3-diacylglucosamine hydrolase: EAO82_13220.
5) UDP-2,3-bis(3-hydroxytetradecanoyl)glucosamine + Lipid X => Lipid A disaccharide. UDP-2,3-bis(3-hydroxytetradecanoyl)glucosamine + Lipid X <=> UDP + Lipid A disaccharide (R04606, EC 2.4.1.182). Catalysed by lipid-A-disaccharide synthase: EAO82_06575.
6) Lipid A disaccharide => 2,3,2'3'-Tetrakis(3-hydroxytetradecanoyl)-D-glucosaminyl-1,6-beta-D-glucosamine 1,4'-bisphosphate. ATP + Lipid A disaccharide <=> ADP + 2,3,2'3'-Tetrakis(3-hydroxytetradecanoyl)-D-glucosaminyl-1,6-beta-D-glucosamine 1,4'-bisphosphate (R04657, EC 2.7.1.130). Catalysed by tetraacyldisaccharide 4'-kinase: EAO82_14010.
7) 2,3,2'3'-Tetrakis(3-hydroxytetradecanoyl)-D-glucosaminyl-1,6-beta-D-glucosamine 1,4'-bisphosphate => 3-Deoxy-D-manno-octulosonyl-lipid IV(A). 2,3,2'3'-Tetrakis(3-hydroxytetradecanoyl)-D-glucosaminyl-1,6-beta-D-glucosamine 1,4'-bisphosphate + CMP-3-deoxy-D-manno-octulosonate <=> 3-Deoxy-D-manno-octulosonyl-lipid IV(A) + CMP (R04658, EC 2.4.99.12). Catalysed by 3-deoxy-D-manno-octulosonic-acid transferase: EAO82_17595.
8) 3-Deoxy-D-manno-octulosonyl-lipid IV(A) => KDO2-lipid IVA. 3-Deoxy-D-manno-octulosonyl-lipid IV(A) + CMP-3-deoxy-D-manno-octulosonate <=> KDO2-lipid IVA + CMP (R05074, EC 2.4.99.13). Catalysed by 3-deoxy-D-manno-octulosonic-acid transferase: EAO82_17595.
9) KDO2-lipid IVA => Lauroyl-KDO2-lipid IV(A). Dodecanoyl-[acyl-carrier protein] + KDO2-lipid IVA <=> Lauroyl-KDO2-lipid IV(A) + Acyl-carrier protein (R05146, EC 2.3.1.241). Catalysed by Kdo2-lipid IVA lauroyltransferase/acyltransferase: EAO82_07975, EAO82_01975.
10) Lauroyl-KDO2-lipid IV(A) => KDO2-lipid A. Reaction R05075. No gene is listed for this step.

[Further reactions]
4'-Dephosphorylated 1-PEtN-KDO-lipid A => H. pylori KDO-lipid A. 4'-Dephosphorylated 1-PEtN-KDO-lipid A + H2O <=> H. pylori KDO-lipid A + (R)-3-(Tetradecanoyloxy)hexadecanoic acid (R12204, EC 3.1.1.-). Catalysed by lipid A 3-O-deacylase: EAO82_08870, EAO82_00450.
Lipid IVB => Deacyl-lipid IVB. Lipid IVB + H2O <=> Deacyl-lipid IVB + (R)-3-Hydroxymyristic acid (R12198, EC 3.1.1.-). Catalysed by lipid A 3-O-deacylase: EAO82_05135.
2,3,2'3'-Tetrakis(3-hydroxytetradecanoyl)-D-glucosaminyl-1,6-beta-D-glucosamine 1,4'-bisphosphate => Deacyl-lipid IVA. 2,3,2'3'-Tetrakis(3-hydroxytetradecanoyl)-D-glucosaminyl-1,6-beta-D-glucosamine 1,4'-bisphosphate + H2O <=> Deacyl-lipid IVA + (R)-3-Hydroxymyristic acid (R12199, EC 3.1.1.-). Catalysed by lipid A 3-O-deacylase: EAO82_05135.
KDO2-lipid A => 3'-O-Deacylated KDO2-lipid A. KDO2-lipid A + H2O <=> 3'-O-Deacylated KDO2-lipid A + (R)-3-(Tetradecanoyloxy)tetradecanoic acid (R12196, EC 3.1.1.-). Catalysed by lipid A 3-O-deacylase: EAO82_08870, EAO82_00450.
D-Arabinose 5-phosphate => 3-Deoxy-D-manno-octulosonate 8-phosphate. 3-Deoxy-D-manno-octulosonate 8-phosphate + Orthophosphate <=> Phosphoenolpyruvate + D-Arabinose 5-phosphate + H2O (R03254, EC 2.5.1.55). Catalysed by 2-dehydro-3-deoxyphosphooctonate aldolase (KDO 8-P synthase): EAO82_06605.
3-Deoxy-D-manno-octulosonate 8-phosphate => 3-Deoxy-D-manno-octulosonate. 3-Deoxy-D-manno-octulosonate 8-phosphate + H2O <=> 3-Deoxy-D-manno-octulosonate + Orthophosphate (R03350, EC 3.1.3.45). Catalysed by 3-deoxy-D-manno-octulosonate 8-phosphate phosphatase (KDO 8-P phosphatase): EAO82_05675.
3-Deoxy-D-manno-octulosonate => CMP-3-deoxy-D-manno-octulosonate. CTP + 3-Deoxy-D-manno-octulosonate <=> Diphosphate + CMP-3-deoxy-D-manno-octulosonate (R03351, EC 2.7.7.38). Catalysed by 3-deoxy-manno-octulosonate cytidylyltransferase (CMP-KDO synthetase): EAO82_14000.
Sedoheptulose 7-phosphate <=> D-glycero-beta-D-manno-Heptose 7-phosphate (R05645, EC 5.3.1.28). Catalysed by D-sedoheptulose 7-phosphate isomerase: EAO82_18250.
D-glycero-beta-D-manno-Heptose 7-phosphate => D-glycero-beta-D-manno-Heptose 1,7-bisphosphate. ATP + D-glycero-beta-D-manno-Heptose 7-phosphate <=> ADP + D-glycero-beta-D-manno-Heptose 1,7-bisphosphate (R05646, EC 2.7.1.167). Catalysed by D-beta-D-heptose 7-phosphate kinase / D-beta-D-heptose 1-phosphate adenosyltransferase: hldE (EAO82_17615).
D-glycero-beta-D-manno-Heptose 1,7-bisphosphate => D-glycero-beta-D-manno-Heptose 1-phosphate. D-glycero-beta-D-manno-Heptose 1,7-bisphosphate + H2O <=> D-glycero-beta-D-manno-Heptose 1-phosphate + Orthophosphate (R05647, EC 3.1.3.82). Catalysed by D-glycero-D-manno-heptose 1,7-bisphosphate phosphatase: EAO82_02015.
D-glycero-beta-D-manno-Heptose 1-phosphate => ADP-D-glycero-beta-D-manno-heptose. ATP + D-glycero-beta-D-manno-Heptose 1-phosphate <=> Diphosphate + ADP-D-glycero-beta-D-manno-heptose (R05644, EC 2.7.7.70). Catalysed by D-beta-D-heptose 7-phosphate kinase / D-beta-D-heptose 1-phosphate adenosyltransferase: hldE.
Sedoheptulose 7-phosphate <=> D-glycero-alpha-D-manno-Heptose 7-phosphate (R09769, EC 5.3.1.28). Catalysed by D-sedoheptulose 7-phosphate isomerase: EAO82_18250.
D-glycero-alpha-D-manno-Heptose 1,7-bisphosphate => D-glycero-alpha-D-manno-Heptose 1-phosphate. D-glycero-alpha-D-manno-Heptose 1,7-bisphosphate + H2O <=> D-glycero-alpha-D-manno-Heptose 1-phosphate + Orthophosphate (R09771, EC 3.1.3.83). Catalysed by D-glycero-D-manno-heptose 1,7-bisphosphate phosphatase: EAO82_02015.
Octadecanoyl-[acyl-carrier protein] + H. pylori KDO2-lipid IVA <=> Stearoyl-KDO2-lipid IVA + Acyl-carrier protein (R12193, EC 2.3.1.-). Catalysed by Kdo2-lipid IVA lauroyltransferase/acyltransferase: EAO82_07975, EAO82_01975.
D-Arabinose 5-phosphate <=> D-Ribulose 5-phosphate (R01530, EC 5.3.1.13). Catalysed by arabinose-5-phosphate isomerase: EAO82_05680.
3-Deoxy-D-manno-octulosonyl-lipid IV(A) + CMP-3-deoxy-D-manno-octulosonate <=> Di[3-deoxy-D-manno-octulosonyl]-lipid IV(A) + CMP (R06285, EC 2.4.99.13). Catalysed by 3-deoxy-D-manno-octulosonic-acid transferase: EAO82_17595.

[Other genes on the map]
waaC (EAO82_17705): lipopolysaccharide heptosyltransferase I [K02841; EC 2.4.99.23]
waaF (EAO82_17710): lipopolysaccharide heptosyltransferase II [K02843; EC 2.4.99.24]
rfaP (EAO82_17695): lipopolysaccharide core heptose(I) kinase RfaP [K02848; EC 2.7.1.235]
cptA (EAO82_12325): phosphoethanolamine transferase CptA [K19353; EC 2.7.8.-]
EAO82_17700: glycosyltransferase [K02844; EC 2.4.1.-]
